A KEGG organism pathway
Organism: Sporomusa acidovorans (Prokaryotes > Bacteria > other Bacillota > Sporomusa)
Genes are placed on KEGG's reference pathway by orthology. The organism may not use every step.
Only part of this genome's gene assignments is listed here.

Reaction sequence 1
1) 3-Phospho-D-glycerate => 3-Phosphonooxypyruvate. 3-Phospho-D-glycerate + NAD+ <=> 3-Phosphonooxypyruvate + NADH + H+ (R01513, EC 1.1.1.95). Catalysed by D-3-phosphoglycerate dehydrogenase / 2-oxoglutarate reductase: serA_1 (SPACI_002860).
2) 3-Phosphonooxypyruvate => O-Phospho-L-serine. O-Phospho-L-serine + 2-Oxoglutarate <=> 3-Phosphonooxypyruvate + L-Glutamate (R04173, EC 2.6.1.52). Catalysed by phosphoserine aminotransferase: serC (SPACI_053720).
3) O-Phospho-L-serine => L-Serine. O-Phospho-L-serine + H2O <=> L-Serine + Orthophosphate (R00582, EC 3.1.3.3). Catalysed by phosphoserine phosphatase: pspA_1 (SPACI_021000), pspA_2 (SPACI_053710).

Reaction sequence 2 (genes listed for only part of it)
1) D-Ribulose 5-phosphate + Formaldehyde => D-arabino-Hex-3-ulose 6-phosphate. Reaction R05338.
2) D-arabino-Hex-3-ulose 6-phosphate <=> D-Fructose 6-phosphate (R05339, EC 5.3.1.27). Catalysed by 6-phospho-3-hexuloisomerase: hxlB (SPACI_050350).
3) D-Fructose 6-phosphate => D-Fructose 1,6-bisphosphate. ATP + D-Fructose 6-phosphate <=> ADP + D-Fructose 1,6-bisphosphate (R00756, EC 2.7.1.11). Catalysed by 6-phosphofructokinase 1: pfkA_2 (SPACI_010640); ATP-dependent phosphofructokinase / diphosphate-dependent phosphofructokinase: pfkA_1 (SPACI_004280), pfp (SPACI_044280).
4) D-Fructose 1,6-bisphosphate <=> D-Glyceraldehyde 3-phosphate. D-Fructose 1,6-bisphosphate <=> Glycerone phosphate + D-Glyceraldehyde 3-phosphate (R01068, EC 4.1.2.13). Catalysed by fructose-bisphosphate aldolase, class II: fbaA_1 (SPACI_030100), fba_1 (SPACI_032710), fba_2 (SPACI_037590), fba_3 (SPACI_044290), fbaA_2 (SPACI_056430).

Further reactions
Glycine => L-Serine. 5,10-Methylenetetrahydrofolate + Glycine + H2O <=> Tetrahydrofolate + L-Serine (R00945, EC 2.1.2.1). Catalysed by glycine hydroxymethyltransferase: glyA (SPACI_043580).
2-Phospho-D-glycerate <=> Phosphoenolpyruvate. 2-Phospho-D-glycerate <=> Phosphoenolpyruvate + H2O (R00658, EC 4.2.1.11). Catalysed by enolase 1/2/3: eno_1 (SPACI_022690), eno_2 (SPACI_041020).
Coenzyme M 7-mercaptoheptanoylthreonine-phosphate heterodisulfide => Coenzyme B + Coenzyme M. Coenzyme B + Coenzyme M + 2 Oxidized ferredoxin <=> Coenzyme M 7-mercaptoheptanoylthreonine-phosphate heterodisulfide + 2 Reduced ferredoxin + 2 H+ (R11931, EC 1.8.7.3). Catalysed by heterodisulfide reductase subunit A2: mnmC (SPACI_019120); heterodisulfide reductase subunit B2: sdhE_2 (SPACI_019110).
Coenzyme M 7-mercaptoheptanoylthreonine-phosphate heterodisulfide => Coenzyme B + Coenzyme M. Coenzyme M 7-mercaptoheptanoylthreonine-phosphate heterodisulfide + Dihydromethanophenazine <=> Coenzyme B + Coenzyme M + Methanophenazine (R04540, EC 1.8.98.1). Catalysed by heterodisulfide reductase subunit D: fadF_2 (SPACI_036000).
Coenzyme M 7-mercaptoheptanoylthreonine-phosphate heterodisulfide => Coenzyme B + Coenzyme M. Coenzyme B + Coenzyme M + 2 Coenzyme F420 + 2 Reduced ferredoxin + 2 H+ <=> Coenzyme M 7-mercaptoheptanoylthreonine-phosphate heterodisulfide + 2 Reduced coenzyme F420 + 2 Oxidized ferredoxin (R11928, EC 1.8.98.4). Catalysed by heterodisulfide reductase subunit A2: mnmC; heterodisulfide reductase subunit B2: sdhE_2.
Coenzyme M 7-mercaptoheptanoylthreonine-phosphate heterodisulfide => Coenzyme B + Coenzyme M. Coenzyme B + Coenzyme M + 2 Reduced ferredoxin + 2 H+ <=> Coenzyme M 7-mercaptoheptanoylthreonine-phosphate heterodisulfide + 2 Oxidized ferredoxin + 2 Hydrogen (R11943, EC 1.8.98.5). Catalysed by heterodisulfide reductase subunit A2: mnmC; heterodisulfide reductase subunit B2: sdhE_2.
Coenzyme M 7-mercaptoheptanoylthreonine-phosphate heterodisulfide => Coenzyme B + Coenzyme M. Coenzyme B + Coenzyme M + 2 Reduced ferredoxin + 2 CO2 + 2 H+ <=> Coenzyme M 7-mercaptoheptanoylthreonine-phosphate heterodisulfide + 2 Oxidized ferredoxin + 2 Formate (R11944, EC 1.8.98.6). Catalysed by heterodisulfide reductase subunit A2: mnmC; heterodisulfide reductase subunit B2: sdhE_2.
Acetate <=> Acetyl phosphate. ATP + Acetate <=> ADP + Acetyl phosphate (R00315, EC 2.7.2.1). Catalysed by acetate kinase: ackA (SPACI_025530).
Acetyl-CoA => 5-Methyl-5,6,7,8-tetrahydromethanopterin. Acetyl-CoA + 5,6,7,8-Tetrahydromethanopterin <=> CoA + 5-Methyl-5,6,7,8-tetrahydromethanopterin + CO (R09096). Catalysed by acetyl-CoA decarbonylase/synthase, CODH/ACS complex subunit delta: acsD_1 (SPACI_019080), acsD_2 (SPACI_034810); acetyl-CoA decarbonylase/synthase, CODH/ACS complex subunit gamma: acsC_1 (SPACI_019050), acsC_2 (SPACI_034820).
(2R)-O-Phospho-3-sulfolactate => (2R)-3-Sulfolactate. (2R)-O-Phospho-3-sulfolactate + H2O <=> (2R)-3-Sulfolactate + Orthophosphate (R05789, EC 3.1.3.71). Catalysed by 2-phosphosulfolactate phosphatase: comB (SPACI_013670).
Dimethylamine => 2-(Methylthio)ethanesulfonate. Dimethylamine + Coenzyme M <=> 2-(Methylthio)ethanesulfonate + Methylamine (R09999, EC 2.1.1.247, 2.1.1.249). Catalysed by dimethylamine corrinoid protein: metH_4 (SPACI_011510).
Trimethylamine => 2-(Methylthio)ethanesulfonate. Trimethylamine + Coenzyme M <=> 2-(Methylthio)ethanesulfonate + Dimethylamine (R09124, EC 2.1.1.250). Catalysed by trimethylamine---corrinoid protein Co-methyltransferase: mtgB_4 (SPACI_044090); trimethylamine corrinoid protein: glmS_1 (SPACI_001330), metH_1 (SPACI_001360).
D-Fructose 1,6-bisphosphate => D-Fructose 6-phosphate. D-Fructose 1,6-bisphosphate + H2O <=> D-Fructose 6-phosphate + Orthophosphate (R00762, EC 3.1.3.11). Catalysed by fructose-1,6-bisphosphatase II: glpX (SPACI_003230).
CO => Acetyl-CoA. Acetyl-CoA + Tetrahydrosarcinapterin <=> CoA + 5-Methyl-H4SPT + CO (R10219). Catalysed by acetyl-CoA decarbonylase/synthase, CODH/ACS complex subunit delta: acsD_1, acsD_2; acetyl-CoA decarbonylase/synthase, CODH/ACS complex subunit gamma: acsC_1, acsC_2.
L-Serine => 5,10-Methylenetetrahydromethanopterin. L-Serine + 5,6,7,8-Tetrahydromethanopterin <=> 5,10-Methylenetetrahydromethanopterin + Glycine + H2O (R09099, EC 2.1.2.1). Catalysed by glycine hydroxymethyltransferase: glyA.
2-Phospho-D-glycerate <=> 3-Phospho-D-glycerate (R01518, EC 5.4.2.12). Catalysed by 2,3-bisphosphoglycerate-independent phosphoglycerate mutase: gpmI_2 (SPACI_041040).
CO2 => Formate. Formate + NADP+ <=> CO2 + NADPH + H+ (R00134, EC 1.17.1.10). Catalysed by formate dehydrogenase (NADP+) alpha subunit: fdhF_2 (SPACI_019310).
CO2 => Formate. CO2 + Hydrogen <=> Formate (R12754, EC 1.17.98.5). Catalysed by formate dehydrogenase (hydrogenase) / hydrogen-dependent carbon dioxide reductase: fdhF_1 (SPACI_019260); FeS-containing electron transfer protein: hyfA_1 (SPACI_019270), hyfA_2 (SPACI_019290).
Acetyl-CoA => Pyruvate. 2 Reduced ferredoxin + Acetyl-CoA + CO2 + 2 H+ <=> 2 Oxidized ferredoxin + Pyruvate + CoA (R01196, EC 1.2.7.1). Catalysed by pyruvate ferredoxin oxidoreductase alpha subunit: porA (SPACI_045000); pyruvate ferredoxin oxidoreductase beta subunit: padI_1 (SPACI_044990); pyruvate ferredoxin oxidoreductase gamma subunit: padE_4 (SPACI_045020), SPACI_045410.
(R)-(Homo)2-citrate => cis-(Homo)2-aconitate. (R)-(Homo)2-citrate <=> cis-(Homo)2-aconitate + H2O (R10392, EC 4.2.1.114). Catalysed by methanogen homoaconitase small subunit: dmdB_1 (SPACI_025170).
cis-(Homo)2-aconitate => (-)-threo-Iso(homo)2-citrate. cis-(Homo)2-aconitate + H2O <=> (-)-threo-Iso(homo)2-citrate (R10393, EC 4.2.1.114). Catalysed by methanogen homoaconitase small subunit: dmdB_1.
(R)-(Homo)3-citrate => cis-(Homo)3-aconitate. (R)-(Homo)3-citrate <=> cis-(Homo)3-aconitate + H2O (R10395, EC 4.2.1.114). Catalysed by methanogen homoaconitase small subunit: dmdB_1.
cis-(Homo)3-aconitate => (-)-threo-Iso(homo)3-citrate. cis-(Homo)3-aconitate + H2O <=> (-)-threo-Iso(homo)3-citrate (R10396, EC 4.2.1.114). Catalysed by methanogen homoaconitase small subunit: dmdB_1.

This pathway is Methane metabolism - Sporomusa acidovorans.
KEGG pathway sacv00680
Class: Metabolism > Energy metabolism

Modules complete in this genome
Serine biosynthesis, glycerate-3P => serine (M00020)
